Organism: Carica papaya
Source: MapMan bin assignment (PLAZA 5.0)

Genes assigned to this bin (1):
- Cpa.g.sc21.102

MapMan bin: Phytohormone action > signalling peptides > NCRP (non-cysteine-rich-peptide) category > CIF-peptide activity > TWS-precursor polypeptide (TWS1)
Identifier: 11.10.1.4.1
Parent bin: Phytohormone action > signalling peptides > NCRP (non-cysteine-rich-peptide) category > CIF-peptide activity
